# Macroglossia

Organism: Mus musculus
Source: Rat Genome Database disease ontology annotations
Evidence codes: ISO sequence orthology

The presence of an excessively large tongue, which may be congenital or may develop as a result of a tumor or edema due to obstruction of lymphatic vessels, or it may occur in association with hyperpituitarism or acromegaly. It also may be associated with malocclusion because of pressure of the tongue on the teeth. (From Jablonski, Dictionary of Dentistry, 1992)

Genes annotated directly (21):
- Taok1 (TAO kinase 1): ISO from ClinVar PMID:25741868
- Pogz (pogo transposable element with ZNF domain): ISO from ClinVar PMID:25741868
- Hcfc1 (host cell factor C1): ISO from ClinVar PMID:25741868
- Sgpl1 (sphingosine phosphate lyase 1): ISO from ClinVar PMID:25741868
- Dnmt1 (DNA methyltransferase 1): ISO from ClinVar PMID:28492532
- Ehmt1 (euchromatic histone methyltransferase 1): ISO from ClinVar PMID:25741868
- Erf (Ets2 repressor factor): ISO from ClinVar PMID:23354439
- Sin3a (SIN3 transcription regulator family member A): ISO from ClinVar PMID:17576681
- Actb (actin, beta): ISO from ClinVar PMID:25741868
- Kmt5b (lysine methyltransferase 5B): ISO from ClinVar PMID:25741868
- Alg6 (ALG6 alpha-1,3-glucosyltransferase): ISO from ClinVar PMID:25741868
- Otoa (otoancorin): ISO from ClinVar PMID:28492532
- Kdm5a (lysine demethylase 5A): ISO from ClinVar PMID:25741868
- Dpyd (dihydropyrimidine dehydrogenase): ISO from ClinVar PMID:10071185
- Nsd2 (nuclear receptor binding SET domain protein 2): ISO from ClinVar PMID:23823660
- Alg8 (ALG8 alpha-1,3-glucosyltransferase): ISO from ClinVar PMID:23806237
- Atad3a (ATPase family, AAA domain containing 3A): ISO from ClinVar PMID:33023636
- Zfx (zinc finger protein X-linked): ISO from ClinVar PMID:25741868
- Ugp2 (UDP-glucose pyrophosphorylase 2): ISO from ClinVar PMID:25741868
- Abcc9 (ATP-binding cassette, sub-family C member 9): ISO from ClinVar PMID:22608503
- Dctn2 (dynactin 2): ISO from ClinVar PMID:25741868

Genes annotated directly: ISO from ClinVar (4):
- Kansl1 (KAT8 regulatory NSL complex subunit 1)
- Magel2 (MAGE family member L2)
- Slc17a5 (solute carrier family 17 (anion/sugar transporter), member 5)
- Pcdh19 (protocadherin 19)

Identifier: DOID:9007817
Synonyms: Macroglossias
Parent terms: is a tongue disease
Child terms with annotated genes: Congenital Macroglossia (1)
